N-acetylmuramate degradation in Cronobacter turicensis z3032

Class: Amino-sugar metabolism. Proteins placed by automatic annotation (unreviewed entries).

Member: N-acetylmuramic acid 6-phosphate etherase (EC 4.2.1.126). Genes: murQ (Ctu_31510, C9XY69)
  N-acetyl-D-muramate 6-phosphate + H2O = N-acetyl-D-glucosamine 6-phosphate + (R)-lactate [RHEA:26410]
